# Bmp4
Organism: Rattus norvegicus
Protein name: Bone morphogenetic protein 4

Receptors in cell-cell communication lists:
1. Acvr1 (Activin receptor type-1): listed by ConnectomeDB2025; inferred from the human pair; PMID 21102460
2. Acvr2a (Activin receptor type-2A): listed by ConnectomeDB2025; inferred from the human pair; PMID 28126904
3. Bmpr1a (Bone morphogenetic protein receptor type-1A): listed by ConnectomeDB2025; inferred from the human pair; PMID 11241215, 28126904, 8006002
4. Bmpr1b: listed by ConnectomeDB2025; inferred from the human pair; PMID 11282024, 7811286, 8006002
5. Bmpr2: listed by ConnectomeDB2025; inferred from the human pair; PMID 28126904, 7644468, 7673243
6. Cdcp1: listed by ConnectomeDB2025; inferred from the human pair; PMID 31302030
7. Hjv (Hemojuvelin): listed by ConnectomeDB2025; inferred from the human pair; PMID 18326817, 23029472
8. Musk (Muscle, skeletal receptor tyrosine protein kinase): listed by ConnectomeDB2025; inferred from the human pair; PMID 27601729
9. Rgma: listed by ConnectomeDB2025; inferred from the human pair; PMID 23029472
10. Rgmb: listed by ConnectomeDB2025; inferred from the human pair; PMID 15671031, 23029472